A KEGG organism pathway
Organism: Oceanirhabdus sp. W0125-5 (Prokaryotes > Bacteria > Clostridia > Oceanirhabdus)
Projected from a reference pathway through KEGG orthologs, so not all of it need apply to this organism.
Only part of this genome's gene assignments is listed here.

[Reactions]
* D-Glucose 1-phosphate => UDP-glucose. UTP + D-Glucose 1-phosphate <=> Diphosphate + UDP-glucose (R00289, EC 2.7.7.9). Catalysed by UTP--glucose-1-phosphate uridylyltransferase: galU (OW730_12000).
* D-Ribulose 5-phosphate <=> D-Xylulose 5-phosphate (R01529, EC 5.1.3.1). Catalysed by ribulose-phosphate 3-epimerase: rpe (OW730_13885).

The pathway described above: Pentose and glucuronate interconversions - Oceanirhabdus sp. W0125-5
KEGG pathway ocw00040
Class: Metabolism > Carbohydrate metabolism
